One subsystem of Minicystis-rosea (paromita98/RECONSTRUCTION-OF-GENOME-SCALE-METABOLIC-MODEL), a genome-scale metabolic model of Minicystis rosea: 7 reactions and 2 genes.

1. ATP:FMN adenylyltransferase, EC 2.7.7.2
   ATP + FMN <=> PPi + FAD  (cytosol)
   KEGG R00161; MetaNetX MNXR95501

2. 2,5-Diamino-6-hydroxy-4-(5-phosphoribosylamino)-pyrimidine 2-aminohydrolase, EC 3.5.4.26
   H+ + H2O + 2,5-Diamino-6-(5'-phosphoribosylamino)-4-pyrimidineone => NH3 + 5-Amino-6--5-phosphoribosylaminouracil  (cytosol)
   Genes: NZ_CP016211_1_3423987_3422896
   KEGG R03459; MetaNetX MNXR97435

3. D-ribulose 5-phosphate formate-lyase (L-3,4-dihydroxybutan-2-one 4-phosphate-forming), EC 4.1.99.12
   D-Ribulose5-phosphate => H+ + Formate + 3-4-dihydroxy-2-butanone4-phosphate  (cytosol)
   Genes: NZ_CP016211_1_9498359_9497274
   KEGG R07281; MetaNetX MNXR97178

4. 5-amino-6-(D-ribitylamino)uracil butanedionetransferase, EC 2.5.1.78
   4--1-D-Ribitylamino-5-aminouracil + 3-4-dihydroxy-2-butanone4-phosphate <=> H+ + 2 H2O + 6-7-Dimethyl-8--1-D-ribityllumazine + Phosphate  (cytosol)
   KEGG R04457; MetaNetX MNXR97501

5. 6,7-Dimethyl-8-(1-D-ribityl)lumazine:6,7-dimethyl-8-(1-D-ribityl)lumazine 2,3-butanediyltransferase, EC 2.5.1.9
   H+ + 2 6-7-Dimethyl-8--1-D-ribityllumazine => Riboflavin + 4--1-D-Ribitylamino-5-aminouracil  (cytosol)
   KEGG R00066; MetaNetX MNXR103430

6. 2,5-diamino-6-ribitylamino-4(3H)-pyrimidinone 5'-phosphate deaminase, EC 3.5.4.26
   H+ + H2O + 2,5-diamino-6-ribitylamino-4(3H)-pyrimidinone 5'-phosphate => NH3 + 5-Amino-6--5-phosphoribitylaminouracil  (cytosol)
   Genes: NZ_CP016211_1_3423987_3422896
   KEGG R09377; MetaNetX MNXR112805

7. pyrimidine phosphatase, EC 3.1.3.104
   H2O + 5-Amino-6--5-phosphoribitylaminouracil => 4--1-D-Ribitylamino-5-aminouracil + Phosphate  (cytosol)
   KEGG R07280; MetaNetX MNXR96145

Genes: NZ_CP016211_1_3423987_3422896, NZ_CP016211_1_9498359_9497274

Subsystem: flavin biosynthesis II (archaea)